Pathway: Central carbon metabolism in cancer - Orcinus orca (killer whale)
KEGG pathway oor05230
Organism: Orcinus orca (killer whale) (Eukaryotes > Animals > Mammals > Artiodactyla)
Projected from a reference pathway through KEGG orthologs, so not all of it need apply to this organism.
Class: Human Diseases > Cancer: overview

Malignant transformation of cells requires specific adaptations of cellular metabolism to support growth and survival. In the early twentieth century, Otto Warburg established that there are fundamental differences in the central metabolic pathways operating in malignant tissue. He showed that cancer cells consume a large amount of glucose, maintain high rate of glycolysis and convert a majority of glucose into lactic acid even under normal oxygen concentrations (Warburg's Effects). More recently, it has been recognized that the 'Warburg effect' encompasses a similarly increased utilization of glutamine. From the intermediate molecules provided by enhanced glycolysis and glutaminolysis, cancer cells synthesize most of the macromolecules required for the duplication of their biomass and genome. These cancer-specific alterations represent a major consequence of genetic mutations and the ensuing changes of signalling pathways in cancer cells. Three transcription factors, c-MYC, HIF-1 and p53, are key regulators and coordinate regulation of cancer metabolism in different ways, and many other oncogenes and tumor suppressor genes cluster along the signaling pathways that regulate c-MYC, HIF-1 and p53.

Interactions and regulation (reference wiring, genes placed by orthology):
* TP53 indirectly activates SCO2.
* SIRT6 inhibits MYC and HIF1A.
* KIT group (KIT, MET, RET, EGFR, ERBB2, NTRK1, NTRK3, PDGFRA, PDGFRB, FGFR1, FGFR2, FGFR3, FLT3) indirectly activates HRAS group (HRAS, KRAS, NRAS, 101271947 [HRAS]).
* HRAS group activates RAF1.
* RAF1 activates MAP2K1/MAP2K2 by phosphorylation.
* MAP2K1/MAP2K2 activates MAPK1/MAPK3 by phosphorylation.
* MAPK1/MAPK3 activates MYC by phosphorylation.
* MYC induces expression of GLS/GLS2, SLC1A5, SLC2A2, SLC2A1, HK1 group (HK1, HKDC1, HK2, HK3), PGAM1/PGAM2, PKM and LDHA group (LDHA, LDHAL6B, LDHB, 101272816 [LDH], 101282118 [LDH]).
* TP53 has lost its interaction with SCO2.
* TP53 has lost its interaction with G6PD and SLC2A1/SLC2A2.
* SIRT6 has lost its interaction with MYC and HIF1A.
* HIF1A induces expression of SLC2A1, HK1 group, PGAM1/PGAM2, LDHA group, PKM, PFKM/PFKP/PFKL and PDK1.
* EGFR indirectly activates PIK3CA group (PIK3CA, PIK3CD, PIK3CB, PIK3R3, PIK3R2, PIK3R1).
* PIK3CA group indirectly activates AKT2/AKT1/AKT3.
* AKT2/AKT1/AKT3 indirectly activates MTOR.
* MTOR indirectly activates HIF1A and SLC7A5.
* ERBB2 indirectly activates PIK3CA group.
* MET indirectly activates PIK3CA group.
* TP53 has lost its interaction with TIGAR and PTEN.
* PDK1 inhibits PDHA1/PDHA2/PDHB.

Genes:
* LDHA (101272057): L-lactate dehydrogenase A chain isoform X2 [K00016; EC 1.1.1.27]
* 101272816: L-lactate dehydrogenase C chain [K00016; EC 1.1.1.27]
* LDHAL6B (101273820): L-lactate dehydrogenase A-like 6B [K00016; EC 1.1.1.27]
* 101282118: L-lactate dehydrogenase A chain-like isoform X1 [K00016; EC 1.1.1.27]
* LDHB (101287134): L-lactate dehydrogenase B chain [K00016; EC 1.1.1.27]
* IDH1 (101283790): isocitrate dehydrogenase [NADP] cytoplasmic isoform X1 [K00031; EC 1.1.1.42]
* IDH2 (101290156): isocitrate dehydrogenase [NADP], mitochondrial isoform X1 [K00031; EC 1.1.1.42]
* G6PD (101272170): glucose-6-phosphate 1-dehydrogenase isoform X4 [K00036; EC 1.1.1.49, 1.1.1.363]
* PDHA1 (101271664): pyruvate dehydrogenase E1 component subunit alpha, somatic form, mitochondrial isoform X1 [K00161; EC 1.2.4.1]
* PDHA2 (101288495): LOW QUALITY PROTEIN: pyruvate dehydrogenase E1 component subunit alpha, testis-specific form, mitochondrial [K00161; EC 1.2.4.1]
* PDHB (101287798): pyruvate dehydrogenase E1 component subunit beta, mitochondrial isoform X1 [K00162; EC 1.2.4.1]
* HK1 (101271458): hexokinase-1 isoform X1 [K00844; EC 2.7.1.1]
* HKDC1 (101271708): hexokinase HKDC1 isoform X2 [K00844; EC 2.7.1.1]
* HK2 (101278255): hexokinase-2 isoform X1 [K00844; EC 2.7.1.1]
* HK3 (101281461): hexokinase-3 [K00844; EC 2.7.1.1]
* PFKM (101275606): ATP-dependent 6-phosphofructokinase, muscle type isoform X3 [K00850; EC 2.7.1.11]
* PFKP (101282752): ATP-dependent 6-phosphofructokinase, platelet type isoform X1 [K00850; EC 2.7.1.11]
* PFKL (101284216): ATP-dependent 6-phosphofructokinase, liver type isoform X1 [K00850; EC 2.7.1.11]
* PKM (101276272): pyruvate kinase PKM isoform X1 [K00873; EC 2.7.1.40]
* PIK3CA (101278075): phosphatidylinositol 4,5-bisphosphate 3-kinase catalytic subunit alpha isoform [K00922; EC 2.7.1.153]
* PIK3CD (101278974): phosphatidylinositol 4,5-bisphosphate 3-kinase catalytic subunit delta isoform isoform X2 [K00922; EC 2.7.1.153]
* PIK3CB (101283011): phosphatidylinositol 4,5-bisphosphate 3-kinase catalytic subunit beta isoform isoform X1 [K00922; EC 2.7.1.153]
* PTEN (101289838): phosphatidylinositol 3,4,5-trisphosphate 3-phosphatase and dual-specificity protein phosphatase PTEN [K01110; EC 3.1.3.16, 3.1.3.48, 3.1.3.67]
* GLS (101272028): glutaminase kidney isoform, mitochondrial isoform X2 [K01425; EC 3.5.1.2]
* GLS2 (101280405): glutaminase liver isoform, mitochondrial isoform X1 [K01425; EC 3.5.1.2]
* PGAM1 (101269619): phosphoglycerate mutase 1 [K01834; EC 5.4.2.11]
* PGAM2 (101274638): phosphoglycerate mutase 2 [K01834; EC 5.4.2.11]
* PIK3R3 (101277568): phosphatidylinositol 3-kinase regulatory subunit gamma isoform X1 [K02649]
* PIK3R2 (101281352): phosphatidylinositol 3-kinase regulatory subunit beta isoform X2 [K02649]
* PIK3R1 (101285437): phosphatidylinositol 3-kinase regulatory subunit alpha isoform X1 [K02649]
* 101271947: GTPase HRas-like isoform X4 [K02833]
* HRAS (101286301): GTPase HRas isoform X2 [K02833]
* NTRK1 (101273503): high affinity nerve growth factor receptor isoform X1 [K03176; EC 2.7.10.1]
* EGFR (101275398): epidermal growth factor receptor isoform X2 [K04361; EC 2.7.10.1]
* FGFR1 (101279623): fibroblast growth factor receptor 1 isoform X3 [K04362; EC 2.7.10.1]
* PDGFRA (101269459): platelet-derived growth factor receptor alpha [K04363; EC 2.7.10.1]
* RAF1 (101272984): RAF proto-oncogene serine/threonine-protein kinase isoform X1 [K04366; EC 2.7.11.1]
* MAP2K1 (101286388): dual specificity mitogen-activated protein kinase kinase 1 [K04368; EC 2.7.12.2]
* MAP2K2 (101287162): dual specificity mitogen-activated protein kinase kinase 2 isoform X1 [K04369; EC 2.7.12.2]
* MAPK1 (101273287): mitogen-activated protein kinase 1 isoform X1 [K04371; EC 2.7.11.24]
* MAPK3 (101289394): mitogen-activated protein kinase 3 [K04371; EC 2.7.11.24]
* MYC (101274490): myc proto-oncogene protein [K04377]
* TP53 (101285670): cellular tumor antigen p53 isoform X2 [K04451]
* AKT2 (101272095): RAC-beta serine/threonine-protein kinase isoform X1 [K04456; EC 2.7.11.1]
* AKT1 (101273316): RAC-alpha serine/threonine-protein kinase isoform X2 [K04456; EC 2.7.11.1]
* AKT3 (101288103): RAC-gamma serine/threonine-protein kinase isoform X2 [K04456; EC 2.7.11.1]
* ERBB2 (101283619): receptor tyrosine-protein kinase erbB-2 isoform X1 [K05083; EC 2.7.10.1]
* PDGFRB (101272795): platelet-derived growth factor receptor beta isoform X1 [K05089; EC 2.7.10.1]
* KIT (101269214): mast/stem cell growth factor receptor Kit isoform X4 [K05091; EC 2.7.10.1]
* FLT3 (101278112): receptor-type tyrosine-protein kinase FLT3 isoform X1 [K05092; EC 2.7.10.1]
* FGFR2 (101272068): fibroblast growth factor receptor 2 isoform X3 [K05093; EC 2.7.10.1]
* FGFR3 (101273169): fibroblast growth factor receptor 3 isoform X6 [K05094; EC 2.7.10.1]
* MET (101280136): hepatocyte growth factor receptor isoform X1 [K05099; EC 2.7.10.1]
* NTRK3 (101290435): NT-3 growth factor receptor isoform X3 [K05101; EC 2.7.10.1]
* RET (101288280): proto-oncogene tyrosine-protein kinase receptor Ret isoform X2 [K05126; EC 2.7.10.1]
* SLC1A5 (101278077): solute carrier family 1 (neutral amino acid transporter), member 5 [K05616]
* MTOR (101284249): serine/threonine-protein kinase mTOR isoform X1 [K07203; EC 2.7.11.1]
* SLC2A1 (101272071): solute carrier family 2, facilitated glucose transporter member 1 isoform X2 [K07299]
* SLC2A2 (101285939): solute carrier family 2, facilitated glucose transporter member 2 isoform X1 [K07593]
* KRAS (101281897): GTPase KRas isoform X2 [K07827]
* NRAS (101276138): GTPase NRas [K07828]
* SLC16A3 (101279825): MFS transporter, MCT family, solute carrier family 16 (monocarboxylic acid transporters), member 3 [K08180]
* HIF1A (101271390): hypoxia-inducible factor 1-alpha isoform X1 [K08268]
* SIRT3 (101288599): NAD-dependent protein deacetylase sirtuin-3, mitochondrial isoform X3 [K11413; EC 2.3.1.286]
* SIRT6 (101287669): NAD-dependent protein deacylase sirtuin-6 isoform X2 [K11416; EC 2.3.1.286]
* PDK1 (101271748): pyruvate dehydrogenase (acetyl-transferring) kinase isozyme 1, mitochondrial isoform X1 [K12077; EC 2.7.11.2]
* GCK (101286839): hexokinase-4 isoform X6 [K12407; EC 2.7.1.2]
* SLC7A5 (101275871): solute carrier family 7 (L-type amino acid transporter), member 5 [K13780]
* TIGAR (101274942): fructose-2,6-bisphosphatase TIGAR isoform X1 [K14634; EC 3.1.3.46]
* SCO2 (101289983): protein SCO2 [K23755]
